EMBL GEMs Thermodesulfatator atlanticus DSM 21156: Fatty Acid Metabolism
Organism: Thermodesulfatator atlanticus DSM 21156
6 reactions.
The model file names no subsystems; reactions are grouped by the subsystem or pathway that their identifiers have in BiGG, VMH, KEGG or MetaCyc, so a group may be only a fragment of its pathway.

1. FAO10
   ATP + 9 CoA + 7 FAD + 8 H2O + 8 NAD+ + Octadecenoate (n-C18:1) → 9 Acetyl-CoA + AMP + 7 FADH2 + 8 H+ + 8 NADH + Diphosphate  (cytosol)

2. FAO11
   ATP + 8 CoA + 6 FAD + 7 H2O + Hexadecenoate (n-C16:1) + 7 NAD+ → 8 Acetyl-CoA + AMP + 6 FADH2 + 7 H+ + 7 NADH + Diphosphate  (cytosol)

3. Fatty acid synthase  n C120 (FAS120), EC 2.3.1.85
   Decanoate (n-C10:0) + 3 H+ + Malonyl-CoA + 2 NADPH → CO2 + CoA + Dodecanoate (n-C12:0) + H2O + 2 NADP+  (cytosol)

4. PLIPA1E160, EC 3.1.1.32
   H2O + Phosphatidylethanolamine (dihexadecanoyl, n-C16:0) → 2-Acyl-sn-glycero-3-phosphoethanolamine (n-C16:0) + H+ + Hexadecanoate (n-C16:0)  (cytosol)

5. PLIPA1E180, EC 3.1.1.32
   H2O + Phosphatidylethanolamine (dioctadecanoyl, n-C18:0) → 2-Acyl-sn-glycero-3-phosphoethanolamine (n-C18:0) + H+ + Octadecanoate (n-C18:0)  (cytosol)

6. Fatty acid oxidation (octadecanoate) (FAO3)
   ATP + 9 CoA + 8 FAD + 8 H2O + 8 NAD+ + Octadecanoate (n-C18:0) → 9 Acetyl-CoA + AMP + 8 FADH2 + 8 H+ + 8 NADH + Diphosphate  (cytosol)